A KEGG organism pathway
Organism: Mycobacterium burgundiense (Prokaryotes > Bacteria > Actinomycetota > Mycolicibacterium)
Genes are placed on KEGG's reference pathway by orthology. The organism may not use every step.
Only part of this genome's gene assignments is listed here.

Reactions:
- Homogentisate => 4-Maleylacetoacetate. Homogentisate + Oxygen <=> 4-Maleylacetoacetate (R02519, EC 1.13.11.5). Catalysed by homogentisate 1,2-dioxygenase: MU0053_003427.
- Acrylamide => Acrylic acid. Acrylic acid + Ammonia <=> Acrylamide + H2O (R05551, EC 3.5.1.4). Catalysed by amidase: MU0053_000684, MU0053_001199, MU0053_001775, MU0053_003192, MU0053_004862.
- 2-Phenylacetamide => Phenylacetic acid. 2-Phenylacetamide + H2O <=> Phenylacetic acid + Ammonia (R02540, EC 3.5.1.4). Catalysed by amidase: MU0053_000684, MU0053_001199, MU0053_001775, MU0053_003192, MU0053_004862.
- Phenylacetonitrile => Phenylacetic acid. Phenylacetonitrile + 2 H2O <=> Phenylacetic acid + Ammonia (R07855, EC 3.5.5.1). Catalysed by nitrilase: MU0053_001912.

The pathway described above: Styrene degradation - Mycobacterium burgundiense
KEGG pathway mbug00643
Class: Metabolism > Xenobiotics biodegradation and metabolism
